One subsystem of 698961.3 (emmamglass/bacterialvaginosis_interactions), a genome-scale metabolic model of Gardnerella bretellae: 9 reactions and 10 genes.
The model file names no subsystems; reactions are grouped by the subsystem or pathway that their identifiers have in BiGG, VMH, KEGG or MetaCyc, so a group may be only a fragment of its pathway.
Identifiers like vei:Veis_0353 are KEGG genes, often of other species, which seem to stand in for this genome's matching genes.

reaction | equation | compartment | EC | gene rule | PMID
2-phenylacetamide amidohydrolase | 2-Phenylacetamide + H2O + H+ <=> PACT + NH3 | cytosol | 3.5.1.4 | vei:Veis_0353 or lagg:B0E33_10030 | -
Phenylacetate-Coa Ligase | ATP + CoA + PACT => Phenylacetyl-CoA + PPi + AMP + 2 H+ | cytosol | 6.2.1.30 | dwd:DSCW_47150 or dba:Dbac_1405 | -
Aldehyde:NADP+ oxidoreductase | alpha-Tolualdehyde + H2O + NADP <=> NADPH + H+ + PACT | cytosol | 1.2.1.5 | - | -
Phenylalanine Transaminase | L-Glutamate + Phenylpyruvate <=> 2-Oxoglutarate + L-Phenylalanine | cytosol | 2.6.1.1, 2.6.1.5, 2.6.1.57 | gva:HMPREF0424_1220 or gva:HMPREF0424_0235 | -
Phenylpyruvate keto-enol-isomerase | Phenylpyruvate <=> enol-Phenylpyruvate | cytosol | 5.3.2.1 | tee:Tel_09965 | -
trans-Cinnamate,NADH:oxygen oxidoreductase (2,3-hydroxylating) | (E)-Cinnamate + NADH + O2 + H+ => cis-3-(3-Carboxyethenyl)-3,5-cyclohexadiene-1,2-diol + NAD | cytosol | 1.14.12.19 | siy:YG5714_0853 | -
3-phenylpropanoate,NADH:oxygen oxidoreductase (2,3-hydroxylating) | Phenylpropanoate + NADH + O2 + H+ => cis-3-(3-carboxyethyl)-3,5-cyclohexadiene-1,2-diol + NAD | cytosol | 1.14.12.19 | siy:YG5714_0853 | -
Acetaldehyde Dehydrogenase (Acetylating) | Acetaldehyde + NAD + CoA <=> NADH + Acetyl-CoA + H+ | cytosol | 1.2.1.10 | gva:HMPREF0424_0254 | -
N-Benzoylglycine amidohydrolase | Hippurate + H2O <=> Glycine + Benzoate | cytosol | 3.5.1.32 | paf:PAM18_2040 | -

Subsystem: Phenylalanine metabolism